Organism: Pseudoponticoccus marisrubri. Proteins placed by automatic annotation (unreviewed entries).

Sub-pathway: phosphatidylglycerol from CDP-diacylglycerol
Step 2 of 2: phosphatidylglycerophosphatase (EC 3.1.3.27). Genes: AVJ23_01060 (A0A0W7WP42)
  a 1,2-diacyl-sn-glycero-3-phospho-(1'-sn-glycero-3'-phosphate) + H2O = a 1,2-diacyl-sn-glycero-3-phospho-(1'-sn-glycerol) + phosphate [RHEA:33751]

Pathway: phosphatidylglycerol biosynthesis (phospholipid metabolism) in Pseudoponticoccus marisrubri.
